Pathway: Starch and sucrose metabolism - Cellulophaga omnivescoria
KEGG pathway comn00500
Organism: Cellulophaga omnivescoria (Prokaryotes > Bacteria > Bacteroidota > Cellulophaga)
Projected from a reference pathway through KEGG orthologs, so not all of it need apply to this organism.
Only part of this genome's gene assignments is listed here.
Class: Metabolism > Carbohydrate metabolism

Reactions:
* beta-D-Glucose 1-phosphate <=> D-Glucose 6-phosphate (R11310, EC 5.4.2.6). Catalysed by beta-phosphoglucomutase: pgmB (PBN93_12180).
* D-Glucose 6-phosphate <=> D-Fructose 6-phosphate (R00771, EC 5.3.1.9). Catalysed by glucose-6-phosphate isomerase: pgi (PBN93_05335).
* Cellobiose => D-Glucose. Cellobiose + H2O <=> 2 D-Glucose (R00306, EC 3.2.1.21). Catalysed by beta-glucosidase: bglX (PBN93_06275), bglX (PBN93_16020).
* Cellulose => Cellodextrin. Cellulose + H2O <=> Cellulose + Cellodextrin (R11307, EC 3.2.1.4). Catalysed by endoglucanase: PBN93_01330.
* Cellodextrin => Cellobiose + D-Glucose. Cellodextrin + (n-2) H2O <=> (n-2) D-Glucose + Cellobiose (R02887, EC 3.2.1.21). Catalysed by beta-glucosidase: bglX.
* Cellodextrin <=> Cellobiose (R11308, EC 3.2.1.4). Catalysed by endoglucanase: PBN93_01330.
* D-Fructose => D-Fructose 6-phosphate. ATP + D-Fructose <=> ADP + D-Fructose 6-phosphate (R00760, EC 2.7.1.4). Catalysed by fructokinase: PBN93_14420.
* beta-D-Glucoside => D-Glucose. beta-D-Glucoside + H2O <=> D-Glucose + ROH (R03527, EC 3.2.1.21). Catalysed by beta-glucosidase: bglX.
